MapMan bin: RNA biosynthesis > transcriptional regulation > MYB  transcription factor superfamily
Species: Sequoiadendron giganteum
Database: MapMan bin assignment (PLAZA 5.0)
Identifier: 15.5.2
Parent bin: RNA biosynthesis > transcriptional regulation
Child terms with annotated genes: RNA biosynthesis > transcriptional regulation > MYB  transcription factor superfamily > transcription factor (MYB) (231); RNA biosynthesis > transcriptional regulation > MYB  transcription factor superfamily > transcription factor (MYB-related) (22); RNA biosynthesis > transcriptional regulation > MYB  transcription factor superfamily > transcription factor (GARP) (27); RNA biosynthesis > transcriptional regulation > MYB  transcription factor superfamily > transcription factor (REVEILLE) (3)

RNA biosynthesis > transcriptional regulation > MYB  transcription factor superfamily > transcription factor (MYB) (231):
SEGI_01698, SEGI_18861, SEGI_09996, SEGI_04651, SEGI_21592, SEGI_31557, SEGI_11510, SEGI_24560, SEGI_23072, SEGI_06363, SEGI_36478, SEGI_37677, SEGI_04124, SEGI_23650, SEGI_31690, SEGI_40193, SEGI_18134, SEGI_15346, SEGI_35429, SEGI_25503, SEGI_40875, SEGI_37800, SEGI_28673, SEGI_16620, SEGI_34688,
SEGI_16724, SEGI_30192, SEGI_21514, SEGI_30459, SEGI_30183, SEGI_37222, SEGI_23996, SEGI_06999, SEGI_27830, SEGI_10459, SEGI_39609, SEGI_10396, SEGI_16309, SEGI_13570, SEGI_06724, SEGI_38257, SEGI_19715, SEGI_26404, SEGI_07419, SEGI_14269, SEGI_22317, SEGI_04541, SEGI_23293, SEGI_29162, SEGI_40079,
SEGI_30022, SEGI_31909, SEGI_38180, SEGI_23762, SEGI_13959, SEGI_39655, SEGI_02307, SEGI_14801, SEGI_27641, SEGI_04519, SEGI_05910, SEGI_01923, SEGI_25341, SEGI_08962, SEGI_02262, SEGI_34946, SEGI_01682, SEGI_36062, SEGI_04359, SEGI_37540, SEGI_38746, SEGI_09754, SEGI_01575, SEGI_01583, SEGI_22527,
SEGI_16458, SEGI_34205, SEGI_13211, SEGI_00042, SEGI_32840, SEGI_13353, SEGI_23090, SEGI_02024, SEGI_09066, SEGI_34643, SEGI_33285, SEGI_16347, SEGI_15122, SEGI_05865, SEGI_39571, SEGI_00863, SEGI_36296, SEGI_38147, SEGI_21915, SEGI_20312, SEGI_04166, SEGI_31126, SEGI_01304, SEGI_40327, SEGI_06149,
SEGI_35974, SEGI_08449, SEGI_08066, SEGI_22396, SEGI_15096, SEGI_23321, SEGI_22730, SEGI_19174, SEGI_07931, SEGI_14304, SEGI_35865, SEGI_17327, SEGI_37927, SEGI_31668, SEGI_26130, SEGI_39918, SEGI_38158, SEGI_32894, SEGI_08641, SEGI_01092, SEGI_29183, SEGI_18142, SEGI_40384, SEGI_26213, SEGI_31655,
SEGI_19788, SEGI_31522, SEGI_16684, SEGI_12916, SEGI_41156, SEGI_03041, SEGI_11599, SEGI_21251, SEGI_36491, SEGI_22050, SEGI_14298, SEGI_16963, SEGI_21995, SEGI_11919, SEGI_14011, SEGI_32207, SEGI_19455, SEGI_22163, SEGI_06993, SEGI_22745, SEGI_11205, SEGI_39548, SEGI_16315, SEGI_14390, SEGI_18054,
SEGI_24979, SEGI_32685, SEGI_14545, SEGI_17974, SEGI_09790, SEGI_06258, SEGI_06314, SEGI_32493, SEGI_08085, SEGI_16727, SEGI_27915, SEGI_35036, SEGI_06487, SEGI_07776, SEGI_02395, SEGI_33187, SEGI_07990, SEGI_38550, SEGI_14906, SEGI_29812, SEGI_12998, SEGI_27050, SEGI_23911, SEGI_22194, SEGI_27149,
SEGI_41032, SEGI_04905, SEGI_40542, SEGI_19167, SEGI_12027, SEGI_15449, SEGI_28139, SEGI_15877, SEGI_10486, SEGI_25699, SEGI_12614, SEGI_13521, SEGI_17960, SEGI_24761, SEGI_34409, SEGI_35571, SEGI_40909, SEGI_08883, SEGI_08376, SEGI_09780, SEGI_34031, SEGI_01364, SEGI_12212, SEGI_02206, SEGI_39438,
SEGI_31059, SEGI_18546, SEGI_26025, SEGI_07664, SEGI_31849, SEGI_29390, SEGI_03930, SEGI_31056, SEGI_04897, SEGI_20809, SEGI_38059, SEGI_41361, SEGI_04135, SEGI_00248, SEGI_27027, SEGI_20380, SEGI_34795, SEGI_40914, SEGI_29175, SEGI_29011, SEGI_36211, SEGI_40345, SEGI_31675, SEGI_23560, SEGI_09669,
SEGI_09993, SEGI_41403, SEGI_41251, SEGI_04218, SEGI_06435, SEGI_00153

RNA biosynthesis > transcriptional regulation > MYB  transcription factor superfamily > transcription factor (MYB-related) (22):
SEGI_00538, SEGI_03360, SEGI_03582, SEGI_05197, SEGI_07337, SEGI_07663, SEGI_12170, SEGI_13326, SEGI_14623, SEGI_19264, SEGI_20493, SEGI_23759, SEGI_24455, SEGI_28615, SEGI_30039, SEGI_32053, SEGI_33959, SEGI_35348, SEGI_36094, SEGI_36144, SEGI_36425, SEGI_40119

RNA biosynthesis > transcriptional regulation > MYB  transcription factor superfamily > transcription factor (GARP) (27):
SEGI_00891, SEGI_01473, SEGI_01873, SEGI_02122, SEGI_02853, SEGI_03733, SEGI_04195, SEGI_04867, SEGI_06090, SEGI_08332, SEGI_08353, SEGI_09646, SEGI_15265, SEGI_16758, SEGI_19471, SEGI_19701, SEGI_22171, SEGI_24367, SEGI_26432, SEGI_26811, SEGI_27598, SEGI_33174, SEGI_33316, SEGI_33608, SEGI_35591,
SEGI_40150, SEGI_41563

RNA biosynthesis > transcriptional regulation > MYB  transcription factor superfamily > transcription factor (REVEILLE) (3):
SEGI_18839, SEGI_37411, SEGI_19717
